Organism: Edaphobacter aggregans. Proteins placed by automatic annotation (unreviewed entries).

Sub-pathway: D-glyceraldehyde 3-phosphate and glycerone phosphate from D-glucose
Step 2 of 4: glucose-6-phosphate isomerase (EC 5.3.1.9). Genes: pgi (EDE15_0373, A0A3R9Q826)
  alpha-D-glucose 6-phosphate = beta-D-fructose 6-phosphate [RHEA:11816]
Step 3 of 4: diphosphate--fructose-6-phosphate 1-phosphotransferase (EC 2.7.1.90). Genes: pfp (EDE15_0317, A0A428MDC6)
  beta-D-fructose 6-phosphate + diphosphate = beta-D-fructose 1,6-bisphosphate + phosphate + H(+) [RHEA:13613]

Sub-pathway: D-glyceraldehyde 3-phosphate from glycerone phosphate
Step 1 of 1: triose-phosphate isomerase (EC 5.3.1.1). Genes: tpiA (EDE15_0816, A0A3R9P7N4)
  D-glyceraldehyde 3-phosphate = dihydroxyacetone phosphate [RHEA:18585]

Sub-pathway: pyruvate from D-glyceraldehyde 3-phosphate
Step 2 of 5: phosphoglycerate kinase (EC 2.7.2.3). Genes: pgk (EDE15_0813, A0A3R9Q8Q6)
  (2R)-3-phosphoglycerate + ATP = (2R)-3-phospho-glyceroyl phosphate + ADP [RHEA:14801]
Step 3 of 5: phosphoglycerate mutase (2,3-diphosphoglycerate-dependent) (EC 5.4.2.11); phosphoglycerate mutase (2,3-diphosphoglycerate-independent) (EC 5.4.2.12). Genes: gpmI (EDE15_0370, A0A428MDG9)
  (2R)-2-phosphoglycerate = (2R)-3-phosphoglycerate [RHEA:15901]
Step 4 of 5: phosphopyruvate hydratase (EC 4.2.1.11). Genes: eno (EDE15_0418, A0A3R9QET2)
  (2R)-2-phosphoglycerate = phosphoenolpyruvate + H2O [RHEA:10164]
Step 5 of 5: pyruvate kinase (EC 2.7.1.40). Genes: EDE15_3760 (A0A3R9QC63)
  pyruvate + ATP = phosphoenolpyruvate + ADP + H(+) [RHEA:18157]

Pathway: glycolysis (carbohydrate degradation) in Edaphobacter aggregans.
